Glycogen metabolism in Tachuris rubrigastra

Class: Glycan biosynthesis. Proteins placed by automatic annotation (unreviewed entries).

Other members. Genes: Phkb (TACRUB_R10896, A0A7K4VX45), Phka1 (TACRUB_R12040, A0A7K4WSP6), Phka2 (TACRUB_R07348, A0A7K4WSY3)
